O-Antigen repeat unit biosynthesis - Streptomyces violaceusniger
KEGG pathway svl00542
Organism: Streptomyces violaceusniger (Prokaryotes > Bacteria > Actinomycetota > Streptomyces)
Derived from the reference map by orthology, which does not show that the pathway is active here.
Class: Metabolism > Glycan biosynthesis and metabolism

Genes:
* Strvi_1672: Glycosyl transferase, family 4, conserved region-containing protein [K02851; EC 2.7.8.33, 2.7.8.35]
